# Protein modification > glycosylation > O-linked glycosylation > hydroxyproline O-linked glycosylation > hydroxyproline-O-galactosyltransferase (HPGT)

Organism: Medicago truncatula
Source: MapMan bin assignment (PLAZA 5.0)

Genes assigned to this bin (3):
- Medtr1g012800
- Medtr3g090600
- Medtr5g009700

Identifier: 18.1.2.1.2
Parent bin: Protein modification > glycosylation > O-linked glycosylation > hydroxyproline O-linked glycosylation
